DTTP biosynthesis in Hyphomicrobium facile

Class: Pyrimidine metabolism. Proteins placed by automatic annotation (unreviewed entries).

Member: thymidylate synthase (EC 2.1.1.45). Genes: thyA (SAMN04488557_2659, A0A1I7NPR2)
  dUMP + (6R)-5,10-methylene-5,6,7,8-tetrahydrofolate = 7,8-dihydrofolate + dTMP [RHEA:12104]
